Organism: Eleutherodactylus coqui. Proteins placed by automatic annotation (unreviewed entries).

Member: cholesterol monooxygenase (side-chain-cleaving) (EC 1.14.15.6). Genes: GDO78_005521 (A0A8J6FKM9)
  6 reduced [adrenodoxin] + cholesterol + 3 O2 + 6 H(+) = 4-methylpentanal + pregnenolone + 6 oxidized [adrenodoxin] + 4 H2O [RHEA:35739]

Pathway: C21-steroid hormone metabolism (lipid metabolism) in Eleutherodactylus coqui.
